Organism: Polysphondylium violaceum. Proteins placed by automatic annotation (unreviewed entries).

Sub-pathway: 5-aminolevulinate from glycine
Step 1 of 1: 5-aminolevulinate synthase (EC 2.3.1.37). Genes: CYY_001269 (A0A8J4Q1B8)
  succinyl-CoA + glycine + H(+) = 5-aminolevulinate + CO2 + CoA [RHEA:12921]

Sub-pathway: coproporphyrinogen-III from 5-aminolevulinate
Step 1 of 4: porphobilinogen synthase (EC 4.2.1.24). Genes: CYY_007488 (A0A8J4PNN0)
  2 5-aminolevulinate = porphobilinogen + 2 H2O + H(+) [RHEA:24064]
Step 4 of 4: uroporphyrinogen decarboxylase (EC 4.1.1.37). Genes: CYY_006498 (A0A8J4UYX5)
  uroporphyrinogen III + 4 H(+) = coproporphyrinogen III + 4 CO2 [RHEA:19865]

Sub-pathway: protoporphyrin-IX from protoporphyrinogen-IX
Step 1 of 1: protoporphyrinogen oxidase (EC 1.3.3.4). Genes: CYY_001333 (A0A8J4Q167)
  protoporphyrinogen IX + 3 O2 = protoporphyrin IX + 3 H2O2 [RHEA:25576]

Not placed at a step:
Other members. Genes: CYY_009043 (A0A8J4PMB5), CYY_008883 (A0A8J4PNP4), CYY_006747 (A0A8J4PRF5)

Pathway: protoporphyrin-IX biosynthesis (porphyrin-containing compound metabolism) in Polysphondylium violaceum.
